L-serine biosynthesis in Carboxydothermus islandicus

Class: Amino-acid biosynthesis. Proteins placed by automatic annotation (unreviewed entries).

Sub-pathway: L-serine from 3-phospho-D-glycerate
Step 1 of 3: phosphoglycerate dehydrogenase (EC 1.1.1.95); 2-oxoglutarate reductase (EC 1.1.1.399). Genes: ciss_00200 (A0A1L8CYW9)
  (2R)-3-phosphoglycerate + NAD(+) = 3-phosphooxypyruvate + NADH + H(+) [RHEA:12641]
  (R)-2-hydroxyglutarate + NAD(+) = 2-oxoglutarate + NADH + H(+) [RHEA:49612]
